Riboflavin metabolism - Parasphingorhabdus cellanae
KEGG pathway parj00740
Organism: Parasphingorhabdus cellanae (Prokaryotes > Bacteria > Alphaproteobacteria > Parasphingorhabdus)
Genes are placed on KEGG's reference pathway by orthology. The organism may not use every step.
Only part of this genome's gene assignments is listed here.
Class: Metabolism > Metabolism of cofactors and vitamins

Riboflavin biosynthesis, plants and bacteria, GTP => riboflavin/FMN/FAD (module M00125, partly present):
Step 1: GTP => 2,5-Diamino-6-(5-phospho-D-ribosylamino)pyrimidin-4(3H)-one. GTP + 4 H2O <=> Formate + 2,5-Diamino-6-(5-phospho-D-ribosylamino)pyrimidin-4(3H)-one + 2 Orthophosphate (R00425, EC 3.5.4.25). Catalysed by GTP cyclohydrolase II: ribA (J4G78_05295); 3,4-dihydroxy 2-butanone 4-phosphate synthase / GTP cyclohydrolase II: ribB (J4G78_09700).
Step 2: 2,5-Diamino-6-(5-phospho-D-ribosylamino)pyrimidin-4(3H)-one => 5-Amino-6-(5'-phosphoribosylamino)uracil. 2,5-Diamino-6-(5-phospho-D-ribosylamino)pyrimidin-4(3H)-one + H2O <=> 5-Amino-6-(5'-phosphoribosylamino)uracil + Ammonia (R03459, EC 3.5.4.26). Catalysed by diaminohydroxyphosphoribosylaminopyrimidine deaminase / 5-amino-6-(5-phosphoribosylamino)uracil reductase: ribD (J4G78_11285).
Step 3: 5-Amino-6-(5'-phosphoribosylamino)uracil => 5-Amino-6-(5'-phospho-D-ribitylamino)uracil. 5-Amino-6-(5'-phospho-D-ribitylamino)uracil + NADP+ <=> 5-Amino-6-(5'-phosphoribosylamino)uracil + NADPH + H+ (R03458, EC 1.1.1.193). Catalysed by diaminohydroxyphosphoribosylaminopyrimidine deaminase / 5-amino-6-(5-phosphoribosylamino)uracil reductase: ribD.
Step 4: 5-Amino-6-(5'-phospho-D-ribitylamino)uracil => 5-Amino-6-(1-D-ribitylamino)uracil. Reaction R07280.
Step 5: New starting compound: D-Ribulose 5-phosphate => L-3,4-Dihydroxybutan-2-one 4-phosphate. D-Ribulose 5-phosphate <=> L-3,4-Dihydroxybutan-2-one 4-phosphate + Formate (R07281, EC 4.1.99.12). Catalysed by 3,4-dihydroxy 2-butanone 4-phosphate synthase / GTP cyclohydrolase II: ribB.
Step 6: 5-Amino-6-(1-D-ribitylamino)uracil + L-3,4-Dihydroxybutan-2-one 4-phosphate => 6,7-Dimethyl-8-(D-ribityl)lumazine. 5-Amino-6-(1-D-ribitylamino)uracil + L-3,4-Dihydroxybutan-2-one 4-phosphate <=> 6,7-Dimethyl-8-(D-ribityl)lumazine + 2 H2O + Orthophosphate (R04457, EC 2.5.1.78). Catalysed by 6,7-dimethyl-8-ribityllumazine synthase: J4G78_09705.
Step 7: 6,7-Dimethyl-8-(D-ribityl)lumazine => Riboflavin. 2 6,7-Dimethyl-8-(D-ribityl)lumazine <=> Riboflavin + 5-Amino-6-(1-D-ribitylamino)uracil (R00066, EC 2.5.1.9). Catalysed by riboflavin synthase: J4G78_11290.
Step 8: Riboflavin => FMN. ATP + Riboflavin <=> ADP + FMN (R00549, EC 2.7.1.26). Catalysed by riboflavin kinase / FMN adenylyltransferase: J4G78_09575.
Step 9: FMN => FAD. ATP + FMN <=> Diphosphate + FAD (R00161, EC 2.7.7.2). Catalysed by riboflavin kinase / FMN adenylyltransferase: J4G78_09575.

Further reactions:
Reduced FMN => Dimethylbenzimidazole. Reduced FMN + Oxygen <=> Dimethylbenzimidazole + D-Erythrose 4-phosphate + H2O (R09083, EC 1.13.11.79). Catalysed by 5,6-dimethylbenzimidazole synthase: bluB (J4G78_04065).
FMN => Reduced FMN. Reduced FMN + NADP+ <=> FMN + NADPH + H+ (R05706, EC 1.5.1.38). Catalysed by FMN reductase: J4G78_10605.
Dimethylallyl diphosphate => Dimethylallyl phosphate. Dimethylallyl diphosphate + H2O <=> Dimethylallyl phosphate + Orthophosphate (R12896, EC 3.6.1.-). Catalysed by ADP-ribose diphosphatase: J4G78_04525.
